Pathway: Other glycan degradation - Flavobacterium capsici
KEGG pathway fcj00511
Organism: Flavobacterium capsici (Prokaryotes > Bacteria > Bacteroidota > Flavobacterium)
Derived from the reference map by orthology, which does not show that the pathway is active here.
Only part of this genome's gene assignments is listed here.
Class: Metabolism > Glycan biosynthesis and metabolism

## Genes
* RN605_01945: glycoside hydrolase family 30 beta sandwich domain-containing protein [K01201; EC 3.2.1.45]
* RN605_01950: glycoside hydrolase family 30 protein [K01201; EC 3.2.1.45]
